Pathway: fosphenytoin pharmacokinetics pathway
Species: Sus scrofa
Database: Rat Genome Database Pathway Ontology annotations
Description: The pathway of processing - absorption, distribution, metabolism or elimination - of fosphenytoin, a prodrug used for the treatment of epilepsy. Genetic variations can result in changes in the availability of the drug.
Identifier: PW:0002297
Parent terms: is a fosphenytoin drug pathway
Evidence codes: ISO sequence orthology

Genes annotated directly: ISO from SMPDB (4):
SCN5A, SNTA1, SNTB1, SNTB2
